Organism: Physcomitrium patens
Source: MapMan bin assignment (PLAZA 5.0)

Polymerase alpha complex (4):
LOC112286807 LOC112294185 LOC112286868 LOC112287200

Polymerase delta complex (5):
LOC112278234, LOC112279428, LOC112280908, LOC112283483, Pp3c27_7450

Polymerase epsilon complex (3):
- LOC112277720 (DNA polymerase II subunit B4)
- LOC112290298 (DNA polymerase epsilon catalytic subunit A)
- LOC112293756 (DNA polymerase epsilon subunit B)

Platform (7):
LOC112275181, LOC112277445, LOC112279378, LOC112290025, LOC112290299, LOC112293544, Pp3c4_11630

Binding RPA complex (5):
- LOC112273581 (replication protein A 70 kDa DNA-binding subunit A)
- LOC112278338 (replication protein A 14 kDa subunit)
- LOC112289227 (replication protein A 70 kDa DNA-binding subunit D)
- LOC112276003 (replication protein A 70 kDa DNA-binding subunit A)
- LOC112277737 (replication protein A 32 kDa subunit A)

MapMan bin: Cell cycle organisation > DNA replication > elongation
Identifier: 13.2.3
Parent bin: Cell cycle organisation > DNA replication
Child terms with annotated genes: Cell cycle organisation > DNA replication > elongation > DNA polymerase alpha complex (4); Cell cycle organisation > DNA replication > elongation > DNA polymerase delta complex (5); Cell cycle organisation > DNA replication > elongation > DNA polymerase epsilon complex (3); Cell cycle organisation > DNA replication > elongation > DNA-tracking platform (7); Cell cycle organisation > DNA replication > elongation > single-stranded-DNA binding RPA complex (5)
